A KEGG organism pathway
Organism: Cynoglossus semilaevis (tongue sole) (Eukaryotes > Animals > Fishes > other Teleostei)
Projected from a reference pathway through KEGG orthologs, so not all of it need apply to this organism.

## Reactions
- OPC8-CoA => trans-2-Enoyl-OPC8-CoA. OPC8-CoA + FAD <=> trans-2-Enoyl-OPC8-CoA + FADH2 (R07888, EC 1.3.3.6). Catalysed by acyl-CoA oxidase: acox1 (103383777), acox3 (103391807).
- 3-Oxo-OPC8-CoA => OPC6-CoA. OPC6-CoA + Acetyl-CoA <=> CoA + 3-Oxo-OPC8-CoA (R07891, EC 2.3.1.16). Catalysed by acetyl-CoA acyltransferase 1: acaa1 (103383387).
- OPC6-CoA => trans-2-Enoyl-OPC6-CoA. OPC6-CoA + FAD <=> trans-2-Enoyl-OPC6-CoA + FADH2 (R07892, EC 1.3.3.6). Catalysed by acyl-CoA oxidase: acox1, acox3.
- 3-Oxo-OPC6-CoA => OPC4-CoA. OPC4-CoA + Acetyl-CoA <=> CoA + 3-Oxo-OPC6-CoA (R07895, EC 2.3.1.16). Catalysed by acetyl-CoA acyltransferase 1: acaa1.
- OPC4-CoA => trans-2-Enoyl-OPC4-CoA. OPC4-CoA + FAD <=> trans-2-Enoyl-OPC4-CoA + FADH2 (R07896, EC 1.3.3.6). Catalysed by acyl-CoA oxidase: acox1, acox3.
- 3-Oxo-OPC4-CoA => (+)-7-Isojasmonic acid CoA. (+)-7-Isojasmonic acid CoA + Acetyl-CoA <=> CoA + 3-Oxo-OPC4-CoA (R07899, EC 2.3.1.16). Catalysed by acetyl-CoA acyltransferase 1: acaa1.
- (9Z,12Z,15Z)-Octadecatrienoic acid => Stearidonic acid. (9Z,12Z,15Z)-Octadecatrienoic acid + Reduced acceptor + Oxygen <=> Stearidonic acid + Acceptor + 2 H2O (R07861, EC 1.14.19.-). Catalysed by acyl-CoA 6-desaturase (Delta-6 desaturase): fads2 (103380276).
- Phosphatidylcholine => (9Z,12Z,15Z)-Octadecatrienoic acid. Phosphatidylcholine + H2O <=> 1-Acyl-sn-glycero-3-phosphocholine + (9Z,12Z,15Z)-Octadecatrienoic acid (R07859, EC 3.1.1.4). Catalysed by secretory phospholipase A2: proca1 (103378249), pla2g12a (103383855), 103384363, pla2g12b (103387578), pla2g3 (103389970), pla2g10 (103392636), 103396933, 103397705, 103398106, pla2g1b (103398107); phospholipase B1, membrane-associated: plb1 (103381218); cytosolic phospholipase A2: pla2g4c (103393578), pla2g4ab (103395269); calcium-independent phospholipase A2: pla2g6 (103383218); HRAS-like suppressor 3: 103390813.
- Phosphatidylcholine => (9Z,12Z,15Z)-Octadecatrienoic acid. Phosphatidylcholine + H2O <=> 2-Acyl-sn-glycero-3-phosphocholine + (9Z,12Z,15Z)-Octadecatrienoic acid (R07860, EC 3.1.1.32). Catalysed by HRAS-like suppressor 3: 103390813.

The pathway described above: alpha-Linolenic acid metabolism - Cynoglossus semilaevis (tongue sole)
KEGG pathway csem00592
Class: Metabolism > Lipid metabolism
